Vancomycin resistance - Alkalicoccobacillus gibsonii
KEGG pathway bgi01502
Organism: Alkalicoccobacillus gibsonii (Prokaryotes > Bacteria > Bacilli > Alkalicoccobacillus)
The steps and any description are KEGG's general ones. This genome's genes are matched to them by orthology.
Class: Human Diseases > Drug resistance: antimicrobial

## Genes
  BGM20_17380: D-alanine--D-alanine ligase A [K01921; EC 6.3.2.4]
  BGM20_17420: alanine racemase [K01775; EC 5.1.1.1]
  BGM20_03335: alanine racemase [K01775; EC 5.1.1.1]
  BGM20_17385: UDP-N-acetylmuramoyl-tripeptide--D-alanyl-D-alanine ligase [K01929; EC 6.3.2.10]
  BGM20_01985: phospho-N-acetylmuramoyl-pentapeptide-transferase [K01000; EC 2.7.8.13]
  BGM20_02000: undecaprenyldiphospho-muramoylpentapeptide beta-N-acetylglucosaminyltransferase [K02563; EC 2.4.1.227]
  BGM20_04400: peptidase M15 [K07260; EC 3.4.17.14]
